UMP biosynthesis via de novo pathway in Lentilactobacillus sunkii DSM 19904

Class: Pyrimidine metabolism. Proteins placed by automatic annotation (unreviewed entries).

Sub-pathway: (S)-dihydroorotate from bicarbonate
Step 1 of 3: carbamoyl-phosphate synthase (glutamine-hydrolyzing) (EC 6.3.5.5); glutaminase (EC 3.5.1.2). Genes: carA (FD17_GL000503, A0A0R1KXJ5), carA (FD17_GL000029, A0A0R1L9V4)
  hydrogencarbonate + L-glutamine + 2 ATP + H2O = carbamoyl phosphate + L-glutamate + 2 ADP + phosphate + 2 H(+) [RHEA:18633]
  L-glutamine + H2O = L-glutamate + NH4(+) [RHEA:15889]
Step 2 of 3: aspartate carbamoyltransferase (EC 2.1.3.2). Genes: pyrB (FD17_GL000504, A0A0R1KWT1)
  carbamoyl phosphate + L-aspartate = N-carbamoyl-L-aspartate + phosphate + H(+) [RHEA:20013]
Step 3 of 3: dihydroorotase (EC 3.5.2.3). Genes: pyrC (FD17_GL000505, A0A0R1KWK0)
  (S)-dihydroorotate + H2O = N-carbamoyl-L-aspartate + H(+) [RHEA:24296]

Sub-pathway: UMP from orotate
Step 1 of 2: orotate phosphoribosyltransferase (EC 2.4.2.10). Genes: pyrE (FD17_GL000437, A0A0R1L9I2)
  orotidine 5'-phosphate + diphosphate = orotate + 5-phospho-alpha-D-ribose 1-diphosphate [RHEA:10380]
Step 2 of 2: orotidine-5'-phosphate decarboxylase (EC 4.1.1.23). Genes: pyrF (FD17_GL000438, A0A0R1KYD4)
  orotidine 5'-phosphate + H(+) = UMP + CO2 [RHEA:11596]

Not placed at a step:
Member: dihydroorotate oxidase (fumarate) (EC 1.3.98.1). Genes: pyrD (FD17_GL000436, A0A0R1KXC8)
  (S)-dihydroorotate + fumarate = orotate + succinate [RHEA:30059]
  (S)-dihydroorotate + A = orotate + AH2 [RHEA:18073]
